Alpha-ribazole biosynthesis in Nocardioides antri

Class: Nucleoside biosynthesis. Proteins placed by automatic annotation (unreviewed entries).

Sub-pathway: alpha-ribazole from 5,6-dimethylbenzimidazole
Step 1 of 2: nicotinate-nucleotide--dimethylbenzimidazole phosphoribosyltransferase (EC 2.4.2.21). Genes: cobT (F0U47_13255, A0A5B1LZJ5)
  5,6-dimethylbenzimidazole + nicotinate beta-D-ribonucleotide = alpha-ribazole 5'-phosphate + nicotinate + H(+) [RHEA:11196]
